Organism: Panicum hallii
Source: MapMan bin assignment (PLAZA 5.0)

Genes assigned to this bin (1):
- Pahal.1G447800

MapMan bin: Cytoskeleton organisation > microfilament network > actin polymerisation > Arp2/3 actin polymerization initiation complex > component ArpC1
Identifier: 20.2.2.1.3
Parent bin: Cytoskeleton organisation > microfilament network > actin polymerisation > Arp2/3 actin polymerization initiation complex
